Organism: Malus domestica. Proteins placed by automatic annotation (unreviewed entries).

Other members. Genes: DVH24_037189 (A0A498HIT4), DVH24_015555 (A0A498HPY8), DVH24_021253 (A0A498HYS6), DVH24_035057 (A0A498IDY5), DVH24_004367 (A0A498IGT0), DVH24_035035 (A0A498IHH2), DVH24_042087 (A0A498IQ56), DVH24_042117 (A0A498IQ80), DVH24_042123 (A0A498IT54), DVH24_028581 (A0A498J0M2), DVH24_034603 (A0A498J1K5), DVH24_031812 (A0A498J461), DVH24_007968 (A0A498JIA7), DVH24_009722 (A0A498JMU7), DVH24_035733 (A0A498JPJ2), DVH24_010043 (A0A498JPL9), DVH24_035735 (A0A498JQ74), DVH24_001263 (A0A498JYS0), DVH24_030522 (A0A498K420), DVH24_015372 (A0A498K8R6), DVH24_038039 (A0A498KD66), DVH24_038037 (A0A498KE74), DVH24_018376 (A0A498KIV2)

Pathway: glycosylphosphatidylinositol-anchor biosynthesis (glycolipid biosynthesis) in Malus domestica.
